Organism: Saccharum spontaneum
Source: MapMan bin assignment (PLAZA 5.0)

Genes assigned to this bin (4):
Sspon.03G0018190-1A, Sspon.03G0018280-1A, Sspon.03G0036620-1B, Sspon.03G0036620-2C

MapMan bin: RNA processing > RNA 3'-end processing > snRNA maturation > DSP snRNA processing complex > component DSP1
Identifier: 16.3.2.1.1
Parent bin: RNA processing > RNA 3'-end processing > snRNA maturation > DSP snRNA processing complex
